# Lipid metabolism > fatty acid biosynthesis > citrate shuttle > MPC pyruvate carrier complex > component MPC2

Organism: Panicum hallii
Source: MapMan bin assignment (PLAZA 5.0)

Genes assigned to this bin (2):
- Pahal.6G071400
- Pahal.2G405800

Identifier: 5.1.1.5.2
Parent bin: Lipid metabolism > fatty acid biosynthesis > citrate shuttle > MPC pyruvate carrier complex
